Organism: Nocardia bhagyanarayanae. Proteins placed by automatic annotation (unreviewed entries).

Member. Genes: FB390_3420 (A0A543FDC4)
  1,2-di-(9Z-octadecenoyl)-sn-glycero-3-cytidine-5'-diphosphate + 1D-myo-inositol 3-phosphate = 1,2-di-(9Z-octadecenoyl)-sn-glycero-3-phospho-(1D-myo-inositol-3-phosphate) + CMP + H(+) [RHEA:61216]
  a CDP-1,2-diacyl-sn-glycerol + 1D-myo-inositol 3-phosphate = a 1,2-diacyl-sn-glycero-3-phospho-(1D-myo-inositol-3-phosphate) + CMP + H(+) [RHEA:60504]

Pathway: phosphatidylinositol phosphate biosynthesis (phospholipid metabolism) in Nocardia bhagyanarayanae.
